(R)-pantothenate biosynthesis in Pedobacter changchengzhani

Class: Cofactor biosynthesis. Proteins placed by automatic annotation (unreviewed entries).

Sub-pathway: (R)-pantoate from 3-methyl-2-oxobutanoate
Step 1 of 2: 3-methyl-2-oxobutanoate hydroxymethyltransferase (EC 2.1.2.11). Genes: panB (EZJ43_15270, A0A4R5MIV4)
  (6R)-5,10-methylene-5,6,7,8-tetrahydrofolate + 3-methyl-2-oxobutanoate + H2O = 2-dehydropantoate + (6S)-5,6,7,8-tetrahydrofolate [RHEA:11824]

Sub-pathway: beta-alanine from L-aspartate
Step 1 of 1: aspartate 1-decarboxylase (EC 4.1.1.11). Genes: panD (EZJ43_03310, A0A4R5MN04)
  L-aspartate + H(+) = beta-alanine + CO2 [RHEA:19497]

Sub-pathway: (R)-pantothenate from (R)-pantoate and beta-alanine
Step 1 of 1: pantoate--beta-alanine ligase (AMP-forming) (EC 6.3.2.1). Genes: panC (EZJ43_03315, A0A4R5MMZ8)
  (R)-pantoate + beta-alanine + ATP = (R)-pantothenate + AMP + diphosphate + H(+) [RHEA:10912]
